L-lysine degradation via saccharopine pathway in Strongyloides venezuelensis

Class: Amino-acid degradation. Proteins placed by automatic annotation (unreviewed entries).

Other members. Genes: A0A0K0EVI6, A0A0K0FWX4
